# Nucleotide metabolism > pyrimidines > catabolism > pseudouridine catabolic pathway

Organism: Oryza brachyantha
Source: MapMan bin assignment (PLAZA 5.0)

Nucleotide metabolism > pyrimidines > catabolism > pseudouridine catabolic pathway > pseudouridine kinase (PUKI) (1):
- LOC102700514 (pseudouridine kinase)

Nucleotide metabolism > pyrimidines > catabolism > pseudouridine catabolic pathway > pseudouridine monophosphate glycosylase (PUMY) (1):
LOC102712749

Identifier: 6.2.4.7
Parent bin: Nucleotide metabolism > pyrimidines > catabolism
Child terms with annotated genes: Nucleotide metabolism > pyrimidines > catabolism > pseudouridine catabolic pathway > pseudouridine kinase (PUKI) (1); Nucleotide metabolism > pyrimidines > catabolism > pseudouridine catabolic pathway > pseudouridine monophosphate glycosylase (PUMY) (1)
